Propanoate metabolism - Yersinia rohdei
KEGG pathway yro00640
Organism: Yersinia rohdei (Prokaryotes > Bacteria > Enterobacteria > Yersinia)
Derived from the reference map by orthology, which does not show that the pathway is active here.
Class: Metabolism > Carbohydrate metabolism

Reactions:
- Propenoyl-CoA <=> 3-Hydroxypropionyl-CoA. 3-Hydroxypropionyl-CoA <=> Propenoyl-CoA + H2O (R03045, EC 4.2.1.17). Catalysed by 3-hydroxyacyl-CoA dehydrogenase / enoyl-CoA hydratase / 3-hydroxybutyryl-CoA epimerase: fadJ (CH64_1265); 3-hydroxyacyl-CoA dehydrogenase / enoyl-CoA hydratase / 3-hydroxybutyryl-CoA epimerase / enoyl-CoA isomerase: fadB (CH64_2859).
- 3-Oxopropanoate => Acetyl-CoA. 3-Oxopropanoate + CoA + NAD+ <=> Acetyl-CoA + CO2 + NADH + H+ (R00705, EC 1.2.1.18, 1.2.1.27). Catalysed by malonate-semialdehyde dehydrogenase (acetylating) / methylmalonate-semialdehyde dehydrogenase: mmsA (CH64_2444).
- 3-Oxopropanoate => Acetyl-CoA. 3-Oxopropanoate + CoA + NADP+ <=> Acetyl-CoA + CO2 + NADPH + H+ (R00706, EC 1.2.1.18). Catalysed by malonate-semialdehyde dehydrogenase (acetylating) / methylmalonate-semialdehyde dehydrogenase: mmsA.
- (R)-Methylmalonyl-CoA <=> Succinyl-CoA (R00833, EC 5.4.99.2). Catalysed by methylmalonyl-CoA mutase: CH64_765.
- (Z)-But-2-ene-1,2,3-tricarboxylate <=> (2S,3R)-3-Hydroxybutane-1,2,3-tricarboxylate. (2S,3R)-3-Hydroxybutane-1,2,3-tricarboxylate <=> (Z)-But-2-ene-1,2,3-tricarboxylate + H2O (R04425, EC 4.2.1.99). Catalysed by aconitate hydratase 2 / 2-methylisocitrate dehydratase: acnB (CH64_3320); aconitate hydratase A / 2-methylisocitrate dehydratase: acnA (CH64_515).
- (2S,3R)-3-Hydroxybutane-1,2,3-tricarboxylate <=> Succinate. (2S,3R)-3-Hydroxybutane-1,2,3-tricarboxylate <=> Pyruvate + Succinate (R00409, EC 4.1.3.30). Catalysed by isocitrate/methylisocitrate lyase: aceA (CH64_2294).
- Propanoyl-CoA <=> Propionyladenylate. Propionyladenylate + CoA <=> AMP + Propanoyl-CoA (R00926, EC 6.2.1.1). Catalysed by acetyl-CoA synthetase: acs (CH64_2908).
- Propionyladenylate <=> Propanoate. ATP + Propanoate <=> Diphosphate + Propionyladenylate (R01354, EC 6.2.1.1). Catalysed by acetyl-CoA synthetase: acs.
- Propanoyl phosphate <=> Propanoyl-CoA. Propanoyl-CoA + Orthophosphate <=> Propanoyl phosphate + CoA (R00921, EC 2.3.1.8). Catalysed by phosphate acetyltransferase: pta (CH64_1213).
- Propanoyl-CoA => Succinyl-CoA. Propanoyl-CoA + Succinate <=> Succinyl-CoA + Propanoate (R11773, EC 2.8.3.27). Catalysed by propionyl-CoA:succinyl-CoA transferase: CH64_769.
- 2-Oxobutanoate <=> Propanoyl-CoA. 2-Oxobutanoate + CoA <=> Propanoyl-CoA + Formate (R06987, EC 2.3.1.54). Catalysed by formate C-acetyltransferase: pflB (CH64_1039).
- Enzyme N6-(dihydrolipoyl)lysine => Enzyme N6-(lipoyl)lysine. Enzyme N6-(dihydrolipoyl)lysine + NAD+ <=> Enzyme N6-(lipoyl)lysine + NADH + H+ (R07618, EC 1.8.1.4). Catalysed by dihydrolipoyl dehydrogenase: CH64_2716, lpdA (CH64_3316).
- Propanoate <=> Propanoyl phosphate. ATP + Propanoate <=> ADP + Propanoyl phosphate (R01353, EC 2.7.2.1). Catalysed by acetate kinase: ackA (CH64_1212).
- Propenoyl-CoA => Propanoyl-CoA. Propanoyl-CoA + NADP+ <=> Propenoyl-CoA + NADPH + H+ (R00919, EC 1.3.1.-). Catalysed by acrylyl-CoA reductase (NADPH): CH64_2236.
- Acetyl-CoA => Malonyl-CoA. ATP + Acetyl-CoA + HCO3- <=> ADP + Orthophosphate + Malonyl-CoA (R00742, EC 6.4.1.2). Catalysed by acetyl-CoA carboxylase, biotin carboxylase subunit: accC (CH64_2241); acetyl-CoA carboxylase carboxyl transferase subunit alpha: accA (CH64_1657); acetyl-CoA carboxylase carboxyl transferase subunit beta: accD (CH64_1231); acetyl-CoA carboxylase biotin carboxyl carrier protein: accB (CH64_2240).
- (S)-Methylmalonyl-CoA => Propanoyl-CoA. (S)-Methylmalonyl-CoA <=> Propanoyl-CoA + CO2 (R00923, EC 4.1.1.-). Catalysed by methylmalonyl-CoA decarboxylase: CH64_767.
- (S)-Methylmalonate semialdehyde => Propanoyl-CoA. (S)-Methylmalonate semialdehyde + CoA + NAD+ <=> Propanoyl-CoA + CO2 + NADH + H+ (R00935, EC 1.2.1.27). Catalysed by malonate-semialdehyde dehydrogenase (acetylating) / methylmalonate-semialdehyde dehydrogenase: mmsA.
- Succinate <=> Succinyl-CoA. ATP + Succinate + CoA <=> ADP + Orthophosphate + Succinyl-CoA (R00405, EC 6.2.1.5). Catalysed by succinyl-CoA synthetase alpha subunit: sucD (CH64_3789); succinyl-CoA synthetase beta subunit: sucC (CH64_3788).
- Glycerone phosphate => Methylglyoxal. Glycerone phosphate <=> Methylglyoxal + Orthophosphate (R01016, EC 4.2.3.3). Catalysed by methylglyoxal synthase: mgsA (CH64_987).
- Methylglyoxal => Hydroxyacetone. Methylglyoxal + NADPH + H+ <=> Hydroxyacetone + NADP+ (R02528, EC 1.1.1.-). Catalysed by NADP-dependent alcohol dehydrogenase: yqhD (CH64_2027).
- Hydroxyacetone => Propane-1,2-diol. Propane-1,2-diol + NAD+ <=> Hydroxyacetone + NADH + H+ (R10717, EC 1.1.1.6). Catalysed by glycerol dehydrogenase: dhaD (CH64_3170).
- (S)-Lactaldehyde <=> Methylglyoxal. (S)-Lactaldehyde + NAD+ <=> Methylglyoxal + NADH + H+ (R10715, EC 1.1.1.6). Catalysed by glycerol dehydrogenase: dhaD.
